CRISPR-Cas system in Psychroflexus torquis ATCC 700755

Genome GCF_000153485.2 (Bacteroidota); 3 of 46 orthologous groups present.

- Cas1, CRISPR-Cas system-associated integrase Cas1 (COG1518): P700755_RS01335 (WP_015022953.1, 300 aa)
- Csa3, CRISPR-associated protein Csa3, CARF domain (COG3415): P700755_RS00105 (WP_015022720.1, 344 aa), P700755_RS05570 (WP_015023751.1, 344 aa), P700755_RS05660 (WP_015023771.1, 164 aa), P700755_RS06015 (WP_015023841.1, 164 aa), P700755_RS09995 (WP_015024549.1, 164 aa)
- Cas9, CRISPR-Cas system type-II protein Cas9 (COG3513): P700755_RS01320 (WP_015022951.1, 1509 aa)
Not found in this genome: Cas3 (COG1203), Csm5 (COG1332), Cmr4 (COG1336), Csm3 (COG1337), Cas2 (COG1343), Cas10 (COG1353), Cmr1 (COG1367), Csm2 (COG1421), Cas4 (COG1468), Csx1 (COG1517), Csm4 (COG1567), Cas6 (COG1583), Cmr6 (COG1604), Cas5 (COG1688), Cmr3 (COG1769), Cas7 (COG1857), Cas3 (COG2254), Cmr5 (COG3337), Cas7 (COG3649), Csm6 (COG4006), Cas4 (COG4343), Cas6a (COG5551), Cas10d (COG5930), Cas12a (COG5931), Cas3f (COG5932), Cas5f (COG5933), Cas6e (COG5934), Cas6f (COG5935), Cas7f (COG5936), Cas8a4 (COG5937), Cas8b1 (COG5938), Cas8b2 (COG5939), Cas8b3 (COG5940), Cas8c (COG5941), Cas8e (COG5942), Cas8f (COG5943), Cas8g1 (COG5944), Csb1gr7 (COG5945), Csb5gr5 (COG5946), Csc1gr5 (COG5947), Csc2gr7 (COG5948), Cse2gr11 (COG5949), Csx10gr5 (COG5950)
